Isopentenyl diphosphate biosynthesis via DXP pathway in Sulfitobacter guttiformis

Class: Isoprenoid biosynthesis. Proteins placed by automatic annotation (unreviewed entries).

Sub-pathway: isopentenyl diphosphate from 1-deoxy-D-xylulose 5-phosphate
Step 1 of 6: 1-deoxy-D-xylulose-5-phosphate reductoisomerase (EC 1.1.1.267). Genes: dxr (C8N30_3064, A0A420DIB9)
  2-C-methyl-D-erythritol 4-phosphate + NADP(+) = 1-deoxy-D-xylulose 5-phosphate + NADPH + H(+) [RHEA:13717]
Step 3 of 6: 4-(cytidine 5'-diphospho)-2-C-methyl-D-erythritol kinase (EC 2.7.1.148). Genes: ispE (C8N30_0941, A0A420DQE1)
  4-CDP-2-C-methyl-D-erythritol + ATP = 4-CDP-2-C-methyl-D-erythritol 2-phosphate + ADP + H(+) [RHEA:18437]
Step 4 of 6: 2-C-methyl-D-erythritol 2,4-cyclodiphosphate synthase (EC 4.6.1.12); 2-C-methyl-D-erythritol 4-phosphate cytidylyltransferase (EC 2.7.7.60). Genes: ispDF (C8N30_3014, A0A420DI71)
  4-CDP-2-C-methyl-D-erythritol 2-phosphate = 2-C-methyl-D-erythritol 2,4-cyclic diphosphate + CMP [RHEA:23864]
  2-C-methyl-D-erythritol 4-phosphate + CTP + H(+) = 4-CDP-2-C-methyl-D-erythritol + diphosphate [RHEA:13429]
Step 5 of 6: (E)-4-hydroxy-3-methylbut-2-enyl-diphosphate synthase (flavodoxin) (EC 1.17.7.3). Genes: ispG (C8N30_3534, A0A420DJK5)
  (2E)-4-hydroxy-3-methylbut-2-enyl diphosphate + oxidized [flavodoxin] + H2O + 2 H(+) = 2-C-methyl-D-erythritol 2,4-cyclic diphosphate + reduced [flavodoxin] [RHEA:43604]
Step 6 of 6: 4-hydroxy-3-methylbut-2-enyl diphosphate reductase (EC 1.17.7.4). Genes: ispH (C8N30_1151, A0A420DQN4)
  isopentenyl diphosphate + 2 oxidized [2Fe-2S]-[ferredoxin] + H2O = (2E)-4-hydroxy-3-methylbut-2-enyl diphosphate + 2 reduced [2Fe-2S]-[ferredoxin] + 2 H(+) [RHEA:24488]
  dimethylallyl diphosphate + 2 oxidized [2Fe-2S]-[ferredoxin] + H2O = (2E)-4-hydroxy-3-methylbut-2-enyl diphosphate + 2 reduced [2Fe-2S]-[ferredoxin] + 2 H(+) [RHEA:24825]
